# Photosynthesis > calvin cycle > ribulose-1,5-bisphosphat carboxylase/oxygenase (RuBisCo) activity > RuBisCo heterodimer

Organism: Sorghum bicolor
Source: MapMan bin assignment (PLAZA 5.0)

Photosynthesis > calvin cycle > ribulose-1,5-bisphosphat carboxylase/oxygenase (RuBisCo) activity > RuBisCo heterodimer > small subunit (1):
LOC8070647

Identifier: 1.2.1.1
Parent bin: Photosynthesis > calvin cycle > ribulose-1,5-bisphosphat carboxylase/oxygenase (RuBisCo) activity
Child terms with annotated genes: Photosynthesis > calvin cycle > ribulose-1,5-bisphosphat carboxylase/oxygenase (RuBisCo) activity > RuBisCo heterodimer > small subunit (1)
